Hexose metabolism in Sphingomonas ginkgonis

Class: Carbohydrate metabolism. Proteins placed by automatic annotation (unreviewed entries).

Member: aldose 1-epimerase (EC 5.1.3.3). Genes: HMF7854_11725 (A0A3R9Z734)
  alpha-D-glucose = beta-D-glucose [RHEA:10264]
